Exopolysaccharide biosynthesis - Acetivibrio thermocellus ATCC 27405
KEGG pathway cth00543
Organism: Acetivibrio thermocellus ATCC 27405 (Prokaryotes > Bacteria > Clostridia > Acetivibrio)
Projected from a reference pathway through KEGG orthologs, so not all of it need apply to this organism.
Class: Metabolism > Glycan biosynthesis and metabolism

Extracellular polysaccharides or exopolysaccharides (EPS) are diverse macromolecules synthesized by microorganisms and secreted into the surrounding environment. Major parts of biofilms for bacterial communities are formed by exopolysaccharides, such as colonic acid, alginate, Psl polysaccharide, poly-N-acetyl-glucosamine and vibrio polysaccharide. Other examples of EPSs include amylovoran and stewartan in plant-pathogenic bacteria, as well as industrially used xanthan.

Genes:
- Cthe_2600: Glycosyl transferase, family 4, conserved region [K02851; EC 2.7.8.33, 2.7.8.35]
- Cthe_3114: glycosyl transferase group 1 [K20999]
- Cthe_2066: serine O-acetyltransferase [K00640; EC 2.3.1.30]
